KBase model GCF_000967425.1: Alanine, aspartate and glutamate metabolism
Organism: Pseudorhizobium banfieldiae
12 reactions and 20 genes.
The model file names no subsystems; reactions are grouped by the subsystem or pathway that their identifiers have in BiGG, VMH, KEGG or MetaCyc, so a group may be only a fragment of its pathway.

1. (S)-1-pyrroline-5-carboxylate:NAD+ oxidoreductase, EC 1.5.1.12
   2 H2O + NAD + 1-Pyrroline-5-carboxylate <-> NADH + L-Glutamate + H+  (cytosol)
   Genes: NT26_RS17330

2. L-glutamine:D-fructose-6-phosphate isomerase (deaminating), EC 2.6.1.16
   L-Glutamine + D-fructose-6-phosphate <-> L-Glutamate + D-Glucosamine phosphate  (cytosol)
   Genes: NT26_RS08715

3. L-Glutamate:NAD+ oxidoreductase (deaminating), EC 1.4.1.2, 1.4.1.3, 1.4.1.4
   H2O + NAD + L-Glutamate <-> NADH + NH3 + 2-Oxoglutarate + H+  (cytosol)
   Genes: NT26_RS18125

4. 4-Aminobutanoate:2-oxoglutarate aminotransferase, EC 2.6.1.19
   2-Oxoglutarate + GABA <-> L-Glutamate + 4-Oxobutanoate  (cytosol)
   Genes: NT26_RS18625

5. L-Glutamate:ammonia ligase (ADP-forming), EC 6.3.1.2
   ATP + NH3 + L-Glutamate -> ADP + Phosphate + L-Glutamine + H+  (cytosol)
   Genes: NT26_RS08665 or NT26_RS17740

6. L-aspartate:L-glutamine amido-ligase (AMP-forming), EC 6.3.5.4
   H2O + ATP + L-Aspartate + L-Glutamine -> PPi + AMP + L-Glutamate + 2 H+ + L-Asparagine  (cytosol)
   Genes: NT26_RS01475 and NT26_RS14045

7. L-Aspartate:2-oxoglutarate aminotransferase, EC 2.6.1.1
   2-Oxoglutarate + L-Aspartate <-> L-Glutamate + Oxaloacetate  (cytosol)
   Genes: NT26_RS09680 and NT26_RS11035 and NT26_RS14165 and NT26_RS14150

8. L-Glutamate:NADP+ oxidoreductase (transaminating), EC 1.4.1.13
   NADP + 2 L-Glutamate <-> NADPH + 2-Oxoglutarate + L-Glutamine + H+  (cytosol)
   Genes: NT26_RS13090 and NT26_RS13085

9. L-Glutamine amidohydrolase, EC 3.5.1.2, 3.5.1.38, 6.3.5.4
   H2O + L-Glutamine -> NH3 + L-Glutamate  (cytosol)
   Genes: (NT26_RS04295 and NT26_RS19030) or NT26_RS08165

10. L-Alanine:NAD+ oxidoreductase (deaminating), EC 1.4.1.1
   H2O + NAD + L-Alanine <-> NADH + NH3 + Pyruvate + H+  (cytosol)
   Genes: NT26_RS07410

11. L-Citrulline:L-aspartate ligase (AMP-forming), EC 6.3.4.5
   ATP + L-Aspartate + Citrulline <-> PPi + AMP + 2 H+ + L-Argininosuccinate  (cytosol)
   Genes: NT26_RS16760

12. 2-(Nomega-L-arginino)succinate arginine-lyase (fumarate-forming), EC 4.3.2.1
   L-Argininosuccinate <-> L-Arginine + Fumarate  (cytosol)
   Genes: NT26_RS16250

Genes: NT26_RS01475, NT26_RS14045, NT26_RS16250, NT26_RS08715, NT26_RS17330, NT26_RS18125, NT26_RS18625, NT26_RS08665, NT26_RS17740, NT26_RS04295, NT26_RS19030, NT26_RS08165, NT26_RS07410, NT26_RS09680, NT26_RS11035, NT26_RS14165, NT26_RS14150, NT26_RS16760, NT26_RS13090, NT26_RS13085